EMBL GEMs Deinococcus soli Cha et al 2016 N5: Transport, Outer Membrane Porin
Organism: Deinococcus soli Cha et al 2016 N5
52 reactions and 1 gene.
The model file names no subsystems; reactions are grouped by the subsystem or pathway that their identifiers have in BiGG, VMH, KEGG or MetaCyc, so a group may be only a fragment of its pathway.

- 2',3'-Cyclic AMP [extracellular space] <=> 2',3'-Cyclic AMP [periplasm]. 23cAMP transport via diffusion (extracellular to periplasm), no gene assigned.
- 2',3'-Cyclic CMP [extracellular space] <=> 2',3'-Cyclic CMP [periplasm]. 23cCMP transport via diffusion (extracellular to periplasm), no gene assigned.
- 2',3'-Cyclic GMP [extracellular space] <=> 2',3'-Cyclic GMP [periplasm]. 23cGMP transport via diffusion (extracellular to periplasm), no gene assigned.
- 2',3'-Cyclic UMP [extracellular space] <=> 2',3'-Cyclic UMP [periplasm]. 23cUMP transport via diffusion (extracellular to periplasm), no gene assigned.
- L-alanine-D-glutamate-meso-2,6-diaminoheptanedioate [extracellular space] <=> L-alanine-D-glutamate-meso-2,6-diaminoheptanedioate [periplasm]. LalaDgluMdap (tripeptide) transport via diffusion (extracellular to periplasm), no gene assigned.
- 5-Dehydro-D-gluconate [extracellular space] <=> 5-Dehydro-D-gluconate [periplasm]. 5-Dehydro-D-gluconate transport via diffusion (extracellular to periplasm), no gene assigned.
- Acetate [extracellular space] <=> Acetate [periplasm]. Acetate transport via diffusion (extracellular to periplasm), no gene assigned.
- D-Alanyl-D-alanine [extracellular space] <=> D-Alanyl-D-alanine [periplasm]. D-alanyl-D-alanine (DalaDala) transport via diffusion (extracellular to periplasm), no gene assigned.
- AMP [extracellular space] <=> AMP [periplasm]. AMP transport via diffusion (extracellular to periplasm), no gene assigned.
- N-Acetyl-D-glucosamine(anhydrous)N-Acetylmuramic acid [extracellular space] <=> N-Acetyl-D-glucosamine(anhydrous)N-Acetylmuramic acid [periplasm]. GlcNAc-anhMurNAc transport via diffusion (extracellular to periplasm), no gene assigned.
- L-Arabinose [extracellular space] <=> L-Arabinose [periplasm]. L-arabinose transport via diffusion (extracellular to periplasm), no gene assigned.
- Arsenite [extracellular space] <=> Arsenite [periplasm]. Arsenite transport via diffusion (extracellular to periplasm), no gene assigned.
- L-Aspartate [extracellular space] <=> L-Aspartate [periplasm]. L-aspartate transport via diffusion (extracellular to periplasm), no gene assigned.
- Cadmium [extracellular space] <=> Cadmium [periplasm]. Cadmium (Cd+2) transport via diffusion (extracellular to periplasm), no gene assigned.
- Choline [extracellular space] <=> Choline [periplasm]. Choline transport via diffusion (extracellular to periplasm), no gene assigned.
- Cellobiose [extracellular space] <=> Cellobiose [periplasm]. Cellobiose transport transport via diffusion extracellular to periplasm, encoded by WP_046842429.1.
- Cellobiose [periplasm] => Cellobiose [cytosol]. Cellobiose transport via permease, no gene assigned.
- CMP [extracellular space] <=> CMP [periplasm]. CMP transport via diffusion (extracellular to periplasm), no gene assigned.
- Co2+ [extracellular space] <=> Co2+ [periplasm]. Cobalt (Co+2) transport via diffusion (extracellular to periplasm), no gene assigned.
- Cytidine [extracellular space] <=> Cytidine [periplasm]. Cytidine transport via diffusion (extracellular to periplasm), no gene assigned.
- D-Alanine [extracellular space] <=> D-Alanine [periplasm]. D-Alanine transport via diffusion (extracellular to periplasm), no gene assigned.
- DAMP [extracellular space] <=> DAMP [periplasm]. DAMP transport via diffusion (extracellular to periplasm), no gene assigned.
- D Arabinose [extracellular space] <=> D Arabinose [periplasm]. D-arabinose transport via diffusion (extracellular to periplasm), encoded by WP_046842429.1.
- Decanoate (n-C10:0) [extracellular space] <=> Decanoate (n-C10:0) [periplasm]. Decanoate transport via diffusion (extracellular to periplasm), no gene assigned.
- DCMP [extracellular space] <=> DCMP [periplasm]. DCMP transport via diffusion (extracellular to periplasm), no gene assigned.
- DGMP [extracellular space] <=> DGMP [periplasm]. DGMP transport via diffusion (extracellular to periplasm), no gene assigned.
- DTMP [extracellular space] <=> DTMP [periplasm]. DTMP transport via diffusion (extracellular to periplasm), no gene assigned.
- Fe3+ [extracellular space] <=> Fe3+ [periplasm]. Iron (III) transport via diffusion (extracellular to periplasm), no gene assigned.
- Fumarate [extracellular space] <=> Fumarate [periplasm]. Fumarate transport via diffusion (extracellular to periplasm), no gene assigned.
- Glycerophosphoserine [extracellular space] <=> Glycerophosphoserine [periplasm]. Glycerophosphserine transport via diffusion (extracellular to periplasm), no gene assigned.
- D-Galactose [extracellular space] <=> D-Galactose [periplasm]. D-galactose transport via diffusion (extracellular to periplasm), no gene assigned.
- D-Gluconate [extracellular space] <=> D-Gluconate [periplasm]. D-gluconate transport via diffusion (extracellular to periplasm), no gene assigned.
- GMP [extracellular space] <=> GMP [periplasm]. GMP transport via diffusion (extracellular to periplasm), no gene assigned.
- Guanosine [extracellular space] <=> Guanosine [periplasm]. Guanosine transport via diffusion (extracellular to periplasm), no gene assigned.
- H2O [extracellular space] <=> H2O [periplasm]. H2O transport via diffusion (extracellular to periplasm), spontaneous (no gene).
- Hexanoate (n-C6:0) [extracellular space] <=> Hexanoate (n-C6:0) [periplasm]. Hexanoate transport via diffusion (extracellular to periplasm), no gene assigned.
- L-Isoleucine [extracellular space] <=> L-Isoleucine [periplasm]. L-isoleucine transport via diffusion (extracellular to periplasm), no gene assigned.
- IMP [extracellular space] <=> IMP [periplasm]. IMP transport via diffusion (extracellular to periplasm), no gene assigned.
- Lactose [extracellular space] <=> Lactose [periplasm]. Lactose transport via diffusion (extracellular to periplasm), no gene assigned.
- L-Lysine [extracellular space] <=> L-Lysine [periplasm]. L-lysine transport via diffusion (extracellular to periplasm), no gene assigned.
- D-Malate [extracellular space] <=> D-Malate [periplasm]. D-Malate transport via diffusion (extracellular to periplasm), no gene assigned.
- Magnesium [extracellular space] <=> Magnesium [periplasm]. Magnesium (Mg+2) transport via diffusion (extracellular to periplasm), no gene assigned.
- Ammonium [extracellular space] <=> Ammonium [periplasm]. Ammonia transport via diffusion (extracellular to periplasm), spontaneous (no gene).
- Nitric oxide [extracellular space] <=> Nitric oxide [periplasm]. Nitric oxide transport via diffusion (extracellular to periplasm), no gene assigned.
- Oxaloacetate [extracellular space] <=> Oxaloacetate [periplasm]. Oxaloacetate transport via diffusion extracellular to periplasm (EC 5.3.2.2), no gene assigned.
- Octanoate (n-C8:0) [extracellular space] <=> Octanoate (n-C8:0) [periplasm]. Octanoate transport via diffusion (extracellular to periplasm), no gene assigned.
- Orotate [extracellular space] <=> Orotate [periplasm]. Orotate transport via diffusion (extracellular to periplasm), no gene assigned.
- Phosphate [extracellular space] <=> Phosphate [periplasm]. Phosphate transport via diffusion (extracellular to periplasm), no gene assigned.
- Pyridoxamine [extracellular space] <=> Pyridoxamine [periplasm]. Pyridoxamine transport via diffusion (extracellular), no gene assigned.
- UMP [extracellular space] <=> UMP [periplasm]. UMP transport via diffusion (extracellular to periplasm), no gene assigned.
- Xanthosine 5'-phosphate [extracellular space] <=> Xanthosine 5'-phosphate [periplasm]. XMP transport via diffusion (extracellular to periplasm), no gene assigned.
- Xanthosine [extracellular space] <=> Xanthosine [periplasm]. Xanthosine transport via diffusion (extracellular to periplasm), no gene assigned.